DUMP biosynthesis in Crassaminicella thermophila

Class: Pyrimidine metabolism. Proteins placed by automatic annotation (unreviewed entries).

Sub-pathway: dUMP from dCTP (dUTP route)
Step 2 of 2: dUTP diphosphatase (EC 3.6.1.23). Genes: dut (FQB35_07455, A0A5C0SCC6)
  dUTP + H2O = dUMP + diphosphate + H(+) [RHEA:10248]
